Organism: Salvia bowleyana
Source: MapMan bin assignment (PLAZA 5.0)

Component (1):
SalBow3G4611

Component (1):
SalBow3G3602

MapMan bin: Vesicle trafficking > post-Golgi trafficking > vesicle tethering > RAB5-RAB7-dependent pathway > MON1-CCZ1 RAB7 nucleotide exchange factor complex
Identifier: 22.3.4.5.5
Parent bin: Vesicle trafficking > post-Golgi trafficking > vesicle tethering > RAB5-RAB7-dependent pathway
Child terms with annotated genes: Vesicle trafficking > post-Golgi trafficking > vesicle tethering > RAB5-RAB7-dependent pathway > MON1-CCZ1 RAB7 nucleotide exchange factor complex > component MON1/SAND (1); Vesicle trafficking > post-Golgi trafficking > vesicle tethering > RAB5-RAB7-dependent pathway > MON1-CCZ1 RAB7 nucleotide exchange factor complex > component CCZ1 (1)
